Organism: Porphyromonas levii. Proteins placed by automatic annotation (unreviewed entries).

Other members. Genes: lspA (E4P47_03725, A0A4Y8WQN2)

Pathway: lipoprotein biosynthesis (signal peptide cleavage) (protein modification) in Porphyromonas levii.
